LPS core biosynthesis in Nitrospina gracilis 3/211

Class: Bacterial outer membrane biogenesis. Proteins placed by automatic annotation (unreviewed entries).

Member: D-glycero-beta-D-manno-heptose 1-phosphate adenylyltransferase (EC 2.7.7.70); D-glycero-beta-D-manno-heptose-7-phosphate kinase (EC 2.7.1.167). Genes: hldE (NITGR_130052, M1YWB3)
  D-glycero-beta-D-manno-heptose 1-phosphate + ATP + H(+) = ADP-D-glycero-beta-D-manno-heptose + diphosphate [RHEA:27465]
  D-glycero-beta-D-manno-heptose 7-phosphate + ATP = D-glycero-beta-D-manno-heptose 1,7-bisphosphate + ADP + H(+) [RHEA:27473]
Member: lipid IVA 3-deoxy-D-manno-octulosonic acid transferase (EC 2.4.99.12). Genes: kdtA (NITGR_280004, M1YIH2), NITGR_280005 (M1YX84)
  lipid IVA (E. coli) + CMP-3-deoxy-beta-D-manno-octulosonate = alpha-Kdo-(2->6)-lipid IVA (E. coli) + CMP + H(+) [RHEA:28066]
